Urea degradation in Kribbella sandramycini

Class: Nitrogen metabolism. Proteins placed by automatic annotation (unreviewed entries).

Sub-pathway: CO(2) and NH(3) from urea (urease route)
Step 1 of 1: urease (EC 3.5.1.5). Genes: ureA (HPO96_08580, A0A7Y4KX58), ureC (HPO96_08585, A0A7Y4KX61)
  urea + 2 H2O + H(+) = hydrogencarbonate + 2 NH4(+) [RHEA:20557]
